Lelliottia_amnigena_S22_bc22__testmultiplegenomes_RAST_fbamodel_SEED_model (TheMEMOLab/SalmonMicrobialGenomeAtlas_SMGA): Fructose and mannose metabolism
Organism: Lelliottia amnigena
13 reactions and 11 genes.
The model file names no subsystems; reactions are grouped by the subsystem or pathway that their identifiers have in BiGG, VMH, KEGG or MetaCyc, so a group may be only a fragment of its pathway.

1. D-Fructose 1-phosphate D-glyceraldehyde-3-phosphate-lyase, EC 4.1.2.13
   D-fructose-1-phosphate ⇌ Glycerone-phosphate + D-Glyceraldehyde  (cytosol_0)
   Genes: Lelliottia_amnigena_S22_bc22__testmultiplegenomes.RAST.CDS.3282

2. L-Rhamnulose-1-phosphate lactaldehyde-lyase, EC 4.1.2.19
   L-Rhamnulose 1-phosphate ⇌ Glycerone-phosphate + L-Lactaldehyde  (cytosol_0)
   Genes: Lelliottia_amnigena_S22_bc22__testmultiplegenomes.RAST.CDS.2460

3. Protein-N(pai)-phosphohistidine:sugar N(pai)-phosphotransferase, EC 2.7.1.69
   L-Sorbose + Protein N-pros-phosphohistidine ⇌ L-Sorbose 1P + Protein histidine  (cytosol_0)
   Genes: Lelliottia_amnigena_S22_bc22__testmultiplegenomes.RAST.CDS.4435

4. ATP:D-fructose-1-phosphate 6-phosphotransferase, EC 2.7.1.56
   ATP + D-fructose-1-phosphate → ADP + H+ + D-fructose-1,6-bisphosphate  (cytosol_0)
   Genes: Lelliottia_amnigena_S22_bc22__testmultiplegenomes.RAST.CDS.3964

5. GDP-L-fucose:NADP+ 4-oxidoreductase (3,5-epimerizing), EC 1.1.1.271
   NADP + GDP-L-fucose ⇌ NADPH + H+ + GDP-4-dehydro-D-rhamnose  (cytosol_0)
   Genes: Lelliottia_amnigena_S22_bc22__testmultiplegenomes.RAST.CDS.4086

6. L-Rhamnose ketol-isomerase, EC 5.3.1.14
   L-Rhamnose ⇌ L-Rhamnulose  (cytosol_0)
   Genes: Lelliottia_amnigena_S22_bc22__testmultiplegenomes.RAST.CDS.2461

7. ATP:L-rhamnulose 1-phosphotransferase, EC 2.7.1.5
   ATP + L-Rhamnulose → ADP + H+ + L-Rhamnulose 1-phosphate  (cytosol_0)
   Genes: Lelliottia_amnigena_S22_bc22__testmultiplegenomes.RAST.CDS.2462

8. L-Rhamnose ketol-isomerase, EC 5.3.1.14
   beta-L-Rhamnose ⇌ L-Rhamnulose  (cytosol_0)
   Genes: Lelliottia_amnigena_S22_bc22__testmultiplegenomes.RAST.CDS.2461

9. L-Rhamnose ketol-isomerase, EC 5.3.1.14
   alpha-L-Rhamnose ⇌ L-Rhamnulose  (cytosol_0)
   Genes: Lelliottia_amnigena_S22_bc22__testmultiplegenomes.RAST.CDS.2461

10. D-Mannose 6-phosphate 1,6-phosphomutase, EC 5.4.2.8
   D-mannose-6-phosphate ⇌ D-Mannose1-phosphate  (cytosol_0)
   Genes: Lelliottia_amnigena_S22_bc22__testmultiplegenomes.RAST.CDS.4090

11. GDP mannose mannophosphohydrolase, EC 3.6.1.-, 3.6.1.21
   H2O + GDP-mannose ⇌ 2 H+ + GMP + D-Mannose1-phosphate  (cytosol_0)
   Genes: Lelliottia_amnigena_S22_bc22__testmultiplegenomes.RAST.CDS.3771

12. GDP:D-mannose-1-phosphate guanylyltransferase, EC 2.7.7.22
   GDP + D-Mannose1-phosphate → Phosphate + GDP-mannose  (cytosol_0)
   Genes: Lelliottia_amnigena_S22_bc22__testmultiplegenomes.RAST.CDS.4089

13. GDP mannose 4 6 hydro lyase GDP 4 dehydro 6 deoxy D mannose forming, EC 4.2.1.47
   GDP-mannose → H2O + GDP-4-dehydro-D-rhamnose  (cytosol_0)
   Genes: Lelliottia_amnigena_S22_bc22__testmultiplegenomes.RAST.CDS.4085